Siroheme biosynthesis in Mucilaginibacter hurinus

Class: Porphyrin-containing compound metabolism. Proteins placed by automatic annotation (unreviewed entries).

Sub-pathway: sirohydrochlorin from precorrin-2
Step 1 of 1: precorrin-2 dehydrogenase (EC 1.3.1.76). Genes: DJ568_05770 (A0A367GSM6)
  precorrin-2 + NAD(+) = sirohydrochlorin + NADH + 2 H(+) [RHEA:15613]
